A KEGG organism pathway
Organism: Anopheles arabiensis (Eukaryotes > Animals > Insects > Diptera)
Derived from the reference map by orthology, which does not show that the pathway is active here.

Reactions
* cis-4-Hydroxy-D-proline => 1-Pyrroline-4-hydroxy-2-carboxylate. cis-4-Hydroxy-D-proline + Oxygen <=> 1-Pyrroline-4-hydroxy-2-carboxylate + Hydrogen peroxide (R04221, EC 1.4.3.3). Catalysed by D-amino-acid oxidase: Daao2 (120898509), 120908475.
* D-Ornithine => 5-Amino-2-oxopentanoic acid. D-Ornithine + H2O + Oxygen <=> 5-Amino-2-oxopentanoic acid + Ammonia + Hydrogen peroxide (R02457, EC 1.4.3.3). Catalysed by D-amino-acid oxidase: Daao2, 120908475.
* D-Arginine => 5-Guanidino-2-oxopentanoate. D-Arginine + H2O + Oxygen <=> 5-Guanidino-2-oxopentanoate + Ammonia + Hydrogen peroxide (R02923, EC 1.4.3.3). Catalysed by D-amino-acid oxidase: Daao2, 120908475.
* D-Aspartate => Oxaloacetate. D-Aspartate + H2O + Oxygen <=> Oxaloacetate + Ammonia + Hydrogen peroxide (R00359, EC 1.4.3.1). Catalysed by D-aspartate oxidase: Daao1 (120895296).
* D-Glutamine => D-Glutamate. D-Glutamine + H2O <=> D-Glutamate + Ammonia (R01579, EC 3.5.1.2). Catalysed by glutaminase: GLS (120897281).
* D-Proline => 1-Pyrroline-2-carboxylate. D-Proline + Oxygen <=> 1-Pyrroline-2-carboxylate + Hydrogen peroxide (R02894, EC 1.4.3.3). Catalysed by D-amino-acid oxidase: Daao2, 120908475.

The pathway described above: D-Amino acid metabolism - Anopheles arabiensis
KEGG pathway aara00470
Class: Metabolism > Metabolism of other amino acids
